Molybdopterin biosynthesis in Neobacillus thermocopriae

Class: Cofactor biosynthesis. Proteins placed by automatic annotation (unreviewed entries).

Member: molybdopterin molybdotransferase (EC 2.10.1.1). Genes: G4Z05_08100 (A0A6B3TT30)
  adenylyl-molybdopterin + molybdate = Mo-molybdopterin + AMP + H(+) [RHEA:35047]
Member: GTP 3',8-cyclase (EC 4.1.99.22). Genes: moaA (G4Z05_08090, A0A6B3TPE0)
  GTP + AH2 + S-adenosyl-L-methionine = (8S)-3',8-cyclo-7,8-dihydroguanosine 5'-triphosphate + 5'-deoxyadenosine + L-methionine + A + H(+) [RHEA:49576]
Member: cyclic pyranopterin monophosphate synthase (EC 4.6.1.17). Genes: moaC (G4Z05_14765, A0A6B3TWX3)
  (8S)-3',8-cyclo-7,8-dihydroguanosine 5'-triphosphate = cyclic pyranopterin phosphate + diphosphate [RHEA:49580]
Other members. Genes: moaD (G4Z05_05230, A0A6B3TMX3), G4Z05_06070 (A0A6B3TQ50)
